16bestgem Undaria pinnatifida: L-arginine biosynthesis I (via L-ornithine)
Organism: Undaria pinnatifida
4 reactions and 15 genes.

- 2 ATP + L-glutamine + hydrogencarbonate + H2O => L-glutamate + carbamoyl phosphate + 2 ADP + phosphate + 2 H+ in the cytosol. Carbon-dioxide:L-glutamine amido-ligase (ADP-forming,, encoded by (UNPIN0136CG0340) or (UNPIN0783CG0020 and UNPIN1395CG0020) or (UNPIN0005CG0930) or (UNPIN0366CG0160 and UNPIN1935CG0020) or (UNPIN0219CG0100) or (UNPIN0728CG0020) or (UNPIN3077CG0010) or (UNPIN3488CG0010).
- L-ornithine + carbamoyl phosphate <=> H+ + L-citrulline + phosphate in the cytosol. Carbamoyl-phosphate:L-ornithine carbamoyltransferase, encoded by (UNPIN0227CG0190) or (UNPIN0576CG0100).
- L-aspartate + L-citrulline + ATP => H+ + L-arginino-succinate + diphosphate + AMP in the cytosol. L-Citrulline:L-aspartate ligase (AMP-forming), encoded by UNPIN0019CG0310.
- L-arginino-succinate <=> L-arginine + fumarate in the cytosol. N-(L-Argininosuccinate) arginie-lyase, encoded by (UNPIN0012CG0520) or (UNPIN0618CG0020).